Phenylalanine, tyrosine and tryptophan biosynthesis - Blastomonas sp. RAC04
KEGG pathway blas00400
Organism: Blastomonas sp. RAC04 (Prokaryotes > Bacteria > Alphaproteobacteria > Blastomonas)
Derived from the reference map by orthology, which does not show that the pathway is active here.
Class: Metabolism > Amino acid metabolism

Shikimate pathway, phosphoenolpyruvate + erythrose-4P => chorismate (module M00022, complete in this genome):
(1) Phosphoenolpyruvate + D-Erythrose 4-phosphate => 2-Dehydro-3-deoxy-D-arabino-heptonate 7-phosphate. Phosphoenolpyruvate + D-Erythrose 4-phosphate + H2O <=> 2-Dehydro-3-deoxy-D-arabino-heptonate 7-phosphate + Orthophosphate (R01826, EC 2.5.1.54). Catalysed by 3-deoxy-7-phosphoheptulonate synthase: BSY18_108.
(2) 2-Dehydro-3-deoxy-D-arabino-heptonate 7-phosphate => 3-Dehydroquinate. 2-Dehydro-3-deoxy-D-arabino-heptonate 7-phosphate <=> 3-Dehydroquinate + Orthophosphate (R03083, EC 4.2.3.4). Catalysed by 3-dehydroquinate synthase: aroB (BSY18_1034).
(3) 3-Dehydroquinate <=> 3-Dehydroshikimate. 3-Dehydroquinate <=> 3-Dehydroshikimate + H2O (R03084, EC 4.2.1.10). Catalysed by 3-dehydroquinate dehydratase II: aroQ (BSY18_2685).
(4) 3-Dehydroshikimate <=> Shikimate. Shikimate + NADP+ <=> 3-Dehydroshikimate + NADPH + H+ (R02413, EC 1.1.1.25). Catalysed by shikimate dehydrogenase: aroE (BSY18_2991).
(5) Shikimate => Shikimate 3-phosphate. ATP + Shikimate <=> ADP + Shikimate 3-phosphate (R02412, EC 2.7.1.71). Catalysed by shikimate kinase: BSY18_1035.
(6) Shikimate 3-phosphate <=> 5-O-(1-Carboxyvinyl)-3-phosphoshikimate. Phosphoenolpyruvate + Shikimate 3-phosphate <=> Orthophosphate + 5-O-(1-Carboxyvinyl)-3-phosphoshikimate (R03460, EC 2.5.1.19). Catalysed by 3-phosphoshikimate 1-carboxyvinyltransferase: aroA (BSY18_3706).
(7) 5-O-(1-Carboxyvinyl)-3-phosphoshikimate => Chorismate. 5-O-(1-Carboxyvinyl)-3-phosphoshikimate <=> Chorismate + Orthophosphate (R01714, EC 4.2.3.5). Catalysed by chorismate synthase: aroC (BSY18_368).

Tryptophan biosynthesis, chorismate => tryptophan (module M00023, complete in this genome):
(1) Chorismate => Anthranilate. Chorismate + Ammonia <=> Anthranilate + Pyruvate + H2O (R00985, EC 4.1.3.27). Catalysed by anthranilate synthase component I: BSY18_607; anthranilate synthase component II: BSY18_606. Alternatively: Chorismate + L-Glutamine <=> Anthranilate + Pyruvate + L-Glutamate (R00986, EC 4.1.3.27). Catalysed by anthranilate synthase component I: BSY18_607; anthranilate synthase component II: BSY18_606.
(2) Anthranilate <=> N-(5-Phospho-D-ribosyl)anthranilate. N-(5-Phospho-D-ribosyl)anthranilate + Diphosphate <=> Anthranilate + 5-Phospho-alpha-D-ribose 1-diphosphate (R01073, EC 2.4.2.18). Catalysed by anthranilate phosphoribosyltransferase: trpD (BSY18_605).
(3) N-(5-Phospho-D-ribosyl)anthranilate <=> 1-(2-Carboxyphenylamino)-1-deoxy-D-ribulose 5-phosphate (R03509, EC 5.3.1.24). Catalysed by phosphoribosylanthranilate isomerase: BSY18_3311.
(4) 1-(2-Carboxyphenylamino)-1-deoxy-D-ribulose 5-phosphate <=> Indoleglycerol phosphate. 1-(2-Carboxyphenylamino)-1-deoxy-D-ribulose 5-phosphate <=> Indoleglycerol phosphate + CO2 + H2O (R03508, EC 4.1.1.48). Catalysed by indole-3-glycerol phosphate synthase: BSY18_604.
(5) Indoleglycerol phosphate <=> L-Tryptophan. L-Serine + Indoleglycerol phosphate <=> L-Tryptophan + D-Glyceraldehyde 3-phosphate + H2O (R02722, EC 4.2.1.20). Catalysed by tryptophan synthase alpha chain: trpA (BSY18_3313); tryptophan synthase beta chain: trpB (BSY18_3312).

Phenylalanine biosynthesis, chorismate => phenylpyruvate => phenylalanine (module M00024, complete in this genome):
(1) Chorismate <=> Prephenate (R01715, EC 5.4.99.5). Catalysed by chorismate mutase: BSY18_1935.
(2) Prephenate => Phenylpyruvate. Prephenate <=> Phenylpyruvate + H2O + CO2 (R01373, EC 4.2.1.51). Catalysed by prephenate dehydratase: BSY18_1142.
(3) Phenylpyruvate <=> L-Phenylalanine. L-Phenylalanine + 2-Oxoglutarate <=> Phenylpyruvate + L-Glutamate (R00694, EC 2.6.1.1, 2.6.1.57, 2.6.1.9). Catalysed by aspartate aminotransferase: BSY18_667; histidinol-phosphate aminotransferase: hisC (BSY18_3218); aromatic-amino-acid transaminase: BSY18_2373.

Tyrosine biosynthesis, chorismate => arogenate => tyrosine (module M00040, complete in this genome):
(1) Chorismate <=> Prephenate. Reaction R01715 (BSY18_1935), as in step 1 of module M00024.
(2) Prephenate => L-Arogenate. Oxaloacetate + L-Arogenate <=> L-Aspartate + Prephenate (R01731, EC 2.6.1.57). Catalysed by aromatic-amino-acid transaminase: BSY18_2373.
(3) L-Arogenate => L-Tyrosine. L-Arogenate + NAD+ <=> L-Tyrosine + CO2 + NADH + H+ (R00732, EC 1.3.1.43). Catalysed by cyclohexadieny/prephenate dehydrogenase: BSY18_3219.

Tyrosine biosynthesis, chorismate => HPP => tyrosine (module M00025, partly present):
(1) Chorismate <=> Prephenate. Reaction R01715 (BSY18_1935), as in step 1 of module M00024.
(2) Prephenate <=> 3-(4-Hydroxyphenyl)pyruvate. Prephenate + NAD+ <=> 3-(4-Hydroxyphenyl)pyruvate + CO2 + NADH + H+ (R01728, EC 1.3.1.12). Catalysed by cyclohexadieny/prephenate dehydrogenase: BSY18_3219.
(3) 3-(4-Hydroxyphenyl)pyruvate <=> L-Tyrosine. L-Tyrosine + 2-Oxoglutarate <=> 3-(4-Hydroxyphenyl)pyruvate + L-Glutamate (R00734, EC 2.6.1.1, 2.6.1.57, 2.6.1.9). Catalysed by aspartate aminotransferase: BSY18_667; histidinol-phosphate aminotransferase: hisC; aromatic-amino-acid transaminase: BSY18_2373.

Further reactions:
L-Arogenate => L-Phenylalanine. L-Arogenate <=> L-Phenylalanine + H2O + CO2 (R00691, EC 4.2.1.51). Catalysed by prephenate dehydratase: BSY18_1142.
Indoleglycerol phosphate <=> Indole. Indoleglycerol phosphate <=> Indole + D-Glyceraldehyde 3-phosphate (R02340, EC 4.2.1.20). Catalysed by tryptophan synthase alpha chain: trpA; tryptophan synthase beta chain: trpB.
Indole => L-Tryptophan. L-Serine + Indole <=> L-Tryptophan + H2O (R00674, EC 4.2.1.20). Catalysed by tryptophan synthase alpha chain: trpA; tryptophan synthase beta chain: trpB.
L-Phenylalanine => L-Tyrosine. Tetrahydrobiopterin + L-Phenylalanine + Oxygen <=> Dihydrobiopterin + L-Tyrosine + H2O (R01795, EC 1.14.16.1). Catalysed by phenylalanine-4-hydroxylase: phhA (BSY18_1779).

Compounds on the reference map, across all species:
Phosphoenolpyruvate; L-Tryptophan; L-Phenylalanine; L-Tyrosine; Anthranilate; 5-Phospho-alpha-D-ribose 1-diphosphate; Phenylpyruvate; 3,4-Dihydroxybenzoate; Chorismate; Prephenate; D-Erythrose 4-phosphate; Quinate; D-Fructose 1,6-bisphosphate; L-Aspartate 4-semialdehyde; Indole; Shikimate; 3-Hydroxybenzoate; L-Arogenate; 3-Dehydroquinate; D-Fructose 1-phosphate; 3-(4-Hydroxyphenyl)pyruvate; 5-O-(1-Carboxyvinyl)-3-phosphoshikimate; 1-(2-Carboxyphenylamino)-1-deoxy-D-ribulose 5-phosphate; 3-Dehydroshikimate; Shikimate 3-phosphate; Indoleglycerol phosphate; N-(5-Phospho-D-ribosyl)anthranilate; 2-Dehydro-3-deoxy-D-arabino-heptonate 7-phosphate; 6-Deoxy-5-ketofructose 1-phosphate; 2-Amino-3,7-dideoxy-D-threo-hept-6-ulosonic acid; L-Homophenylalanine; 2-Oxo-4-phenylbutyric acid; 2-Benzylmalic acid; 3-Benzylmalic acid; (4R,5R)-4,5-Dihydroxycyclohexa-1(6),2-diene-1-carboxylate

Modules complete in this genome:
Shikimate pathway, phosphoenolpyruvate + erythrose-4P => chorismate (M00022)
Tryptophan biosynthesis, chorismate => tryptophan (M00023)
Phenylalanine biosynthesis, chorismate => phenylpyruvate => phenylalanine (M00024)
Tyrosine biosynthesis, chorismate => arogenate => tyrosine (M00040)

Related pathways:
Glycolysis / Gluconeogenesis; Pentose phosphate pathway; Ubiquinone and other terpenoid-quinone biosynthesis; Tyrosine metabolism; Phenylalanine metabolism; Benzoate degradation; Tryptophan metabolism; Carbon fixation by Calvin cycle; Folate biosynthesis; Biosynthesis of enediyne antibiotics
